One subsystem of AGORA2 Pseudomonas putida DLL E4, a genome-scale metabolic model of Pseudomonas putida DLL E4, version 2.01: 3 reactions and 12 genes.
Reactions are grouped by the subsystem they have in other AGORA2 strains.

- 2 H+ + 2 superoxide -> Hydrogen peroxide + O2 in the cytoplasm. Superoxide Dismutase (EC 1.15.1.1), encoded by Pseudomonas_putida_DLL_E4__.RAST.CDS.973 or Pseudomonas_putida_DLL_E4__.RAST.CDS.4968.
- Hydrogen peroxide + Reduced thioredoxin -> 2 H2O + Oxidized thioredoxin in the cytoplasm. hydrogen peroxide reductase (thioredoxin) (EC 1.11.1.7), encoded by Pseudomonas_putida_DLL_E4__.RAST.CDS.1765 or Pseudomonas_putida_DLL_E4__.RAST.CDS.5889 or Pseudomonas_putida_DLL_E4__.RAST.CDS.4296 or Pseudomonas_putida_DLL_E4__.RAST.CDS.5591 or Pseudomonas_putida_DLL_E4__.RAST.CDS.5757.
- 2 Hydrogen peroxide -> 2 H2O + O2 in the cytoplasm. Hydrogen-Peroxide:Hydrogen-Peroxide Oxidoreductase Ec:1.11.1.6, encoded by Pseudomonas_putida_DLL_E4__.RAST.CDS.3748 or Pseudomonas_putida_DLL_E4__.RAST.CDS.3616 or Pseudomonas_putida_DLL_E4__.RAST.CDS.91 or Pseudomonas_putida_DLL_E4__.RAST.CDS.2960 or Pseudomonas_putida_DLL_E4__.RAST.CDS.496.

Genes: Pseudomonas_putida_DLL_E4__.RAST.CDS.973, Pseudomonas_putida_DLL_E4__.RAST.CDS.4968, Pseudomonas_putida_DLL_E4__.RAST.CDS.1765, Pseudomonas_putida_DLL_E4__.RAST.CDS.5889, Pseudomonas_putida_DLL_E4__.RAST.CDS.4296, Pseudomonas_putida_DLL_E4__.RAST.CDS.5591, Pseudomonas_putida_DLL_E4__.RAST.CDS.5757, Pseudomonas_putida_DLL_E4__.RAST.CDS.3748, Pseudomonas_putida_DLL_E4__.RAST.CDS.3616, Pseudomonas_putida_DLL_E4__.RAST.CDS.91, Pseudomonas_putida_DLL_E4__.RAST.CDS.2960, Pseudomonas_putida_DLL_E4__.RAST.CDS.496

Subsystem: ROS detoxification